Organism: Nitrosomonas oligotropha. Proteins placed by automatic annotation (unreviewed entries).

Sub-pathway: adenosylcobalamin from cob(II)yrinate a,c-diamide
Step 2 of 7: corrinoid adenosyltransferase (EC 2.5.1.17). Genes: SAMN05216333_14410 (A0A1H8V232)
  2 cob(II)yrinate a,c diamide + reduced [electron-transfer flavoprotein] + 2 ATP = 2 adenosylcob(III)yrinate a,c-diamide + 2 triphosphate + oxidized [electron-transfer flavoprotein] + 3 H(+) [RHEA:11528]
  2 cob(II)alamin + reduced [electron-transfer flavoprotein] + 2 ATP = 2 adenosylcob(III)alamin + 2 triphosphate + oxidized [electron-transfer flavoprotein] + 3 H(+) [RHEA:28671]
Step 5 of 7: adenosylcobinamide-phosphate guanylyltransferase (EC 2.7.7.62); adenosylcobinamide kinase (EC 2.7.1.156). Genes: SAMN05216333_1447 (A0A1H8V1V6)
  adenosylcob(III)inamide phosphate + GTP + H(+) = adenosylcob(III)inamide-GDP + diphosphate [RHEA:22712]
  adenosylcob(III)inamide + GTP = adenosylcob(III)inamide phosphate + GDP + H(+) [RHEA:15765]
  adenosylcob(III)inamide + ATP = adenosylcob(III)inamide phosphate + ADP + H(+) [RHEA:15769]
Step 7 of 7: adenosylcobinamide-GDP ribazoletransferase (EC 2.7.8.26). Genes: cobS (SAMN05216333_10643, A0A1H8MVZ9)
  alpha-ribazole 5'-phosphate + adenosylcob(III)inamide-GDP = adenosylcob(III)alamin 5'-phosphate + GMP + H(+) [RHEA:23560]
  alpha-ribazole + adenosylcob(III)inamide-GDP = adenosylcob(III)alamin + GMP + H(+) [RHEA:16049]

Sub-pathway: precorrin-2 from uroporphyrinogen III
Step 1 of 1: uroporphyrinogen-III C-methyltransferase (EC 2.1.1.107); precorrin-2 dehydrogenase (EC 1.3.1.76); sirohydrochlorin ferrochelatase (EC 4.99.1.4). Genes: cysG (SAMN05216333_103124, A0A1H8LAT6)
  uroporphyrinogen III + 2 S-adenosyl-L-methionine = precorrin-2 + 2 S-adenosyl-L-homocysteine + H(+) [RHEA:32459]
  precorrin-2 + NAD(+) = sirohydrochlorin + NADH + 2 H(+) [RHEA:15613]
  siroheme + 2 H(+) = sirohydrochlorin + Fe(2+) [RHEA:24360]

Not placed at a step:
Other members. Genes: cobQ (SAMN05216333_1448, A0A1H8V289)

Pathway: adenosylcobalamin biosynthesis (cofactor biosynthesis) in Nitrosomonas oligotropha.
